RNA processing > pre-RNA splicing > U2-type-intron-specific major spliceosome > U2 small nuclear ribonucleoprotein particle (snRNP) > splicing factor 3B complex > component SF3B1/SAP155
Chenopodium quinoa, MapMan bin assignment (MapMan store resource 546)

Identifier: 16.1.1.2.4.1
Parent bin: RNA processing > pre-RNA splicing > U2-type-intron-specific major spliceosome > U2 small nuclear ribonucleoprotein particle (snRNP) > splicing factor 3B complex

Genes assigned to this bin (4):
- aur62013613-ra
- aur62007850-ra
- aur62004235-ra
- aur62032335-ra
